Organism: Lutibacter profundi LP1, genome GCF_001543325.1 (Bacteroidota); 21 of 21 orthologous groups of one pathway present.

- RpsA, Ribosomal protein S1 (COG0539): Lupro_RS00805 (WP_227807507.1, 620 aa)
- RpsB, Ribosomal protein S2 (COG0052): Lupro_RS10390 (WP_068209785.1, 247 aa)
- RpsC, Ribosomal protein S3 (COG0092): Lupro_RS05070 (WP_068206865.1, 240 aa)
- RpsD, Ribosomal protein S4 or related protein (COG0522): Lupro_RS04980 (WP_068206828.1, 201 aa)
- RpsE, Ribosomal protein S5 (COG0098): Lupro_RS05015 (WP_068206843.1, 174 aa)
- RpsF, Ribosomal protein S6 (COG0360): Lupro_RS02145 (WP_068205869.1, 113 aa)
- RpsG, Ribosomal protein S7 (COG0049): Lupro_RS05115 (WP_068206883.1, 158 aa)
- RpsH, Ribosomal protein S8 (COG0096): Lupro_RS05030 (WP_068206849.1, 132 aa)
- RpsI, Ribosomal protein S9 (COG0103): Lupro_RS10395 (WP_068209788.1, 128 aa)
- RpsJ, Ribosomal protein S10 (COG0051): Lupro_RS05105 (WP_068206879.1, 101 aa)
- RpsK, Ribosomal protein S11 (COG0100): Lupro_RS04985 (WP_068206830.1, 127 aa)
- RpsL, Ribosomal protein S12 (COG0048): Lupro_RS05120 (WP_068206887.1, 124 aa)
- RpsM, Ribosomal protein S13 (COG0099): Lupro_RS04990 (WP_068206832.1, 124 aa)
- RpsN, Ribosomal protein S14 (COG0199): Lupro_RS05035 (WP_068206851.1, 89 aa)
- RpsO, Ribosomal protein S15P/S13E (COG0184): Lupro_RS11200 (WP_068210268.1, 89 aa)
- RpsP, Ribosomal protein S16 (COG0228): Lupro_RS06045 (WP_068207331.1, 194 aa)
- RpsQ, Ribosomal protein S17 (COG0186): Lupro_RS05055 (WP_068206859.1, 85 aa)
- RpsR, Ribosomal protein S18 (COG0238): Lupro_RS02140 (WP_068205867.1, 97 aa)
- RpsS, Ribosomal protein S19 (COG0185): Lupro_RS05080 (WP_068206869.1, 92 aa)
- RpsT, Ribosomal protein S20 (COG0268): Lupro_RS11265 (WP_068210305.1, 83 aa)
- RpsU, Ribosomal protein S21 (COG0828): Lupro_RS04480 (WP_068206657.1, 65 aa)

Pathway or system: Ribosome 30S subunit.
